Organism: Danio rerio. Proteins placed by automatic annotation (unreviewed entries).

Sub-pathway: L-glutamate 5-semialdehyde from L-glutamate
Step 2 of 2: glutamate-5-semialdehyde dehydrogenase (EC 1.2.1.41); glutamate 5-kinase (EC 2.7.2.11). Genes: aldh18a1 (A4IGC8)
  L-glutamate 5-semialdehyde + phosphate + NADP(+) = L-glutamyl 5-phosphate + NADPH + H(+) [RHEA:19541]
  L-glutamate + ATP = L-glutamyl 5-phosphate + ADP [RHEA:14877]

Sub-pathway: L-glutamate 5-semialdehyde from L-ornithine
Step 1 of 1: ornithine aminotransferase (EC 2.6.1.13). Genes: oat (F8W5L3)
  a 2-oxocarboxylate + L-ornithine = L-glutamate 5-semialdehyde + an L-alpha-amino acid [RHEA:13877]
  L-ornithine + 2-oxoglutarate = L-glutamate 5-semialdehyde + L-glutamate [RHEA:25160]

Sub-pathway: L-proline from L-glutamate 5-semialdehyde
Step 1 of 1: pyrroline-5-carboxylate reductase (EC 1.5.1.2). Genes: pycr1b (F1RDD0), pycr1a (Q6P971)
  L-proline + NAD(+) = (S)-1-pyrroline-5-carboxylate + NADH + 2 H(+) [RHEA:14105]
  L-proline + NADP(+) = (S)-1-pyrroline-5-carboxylate + NADPH + 2 H(+) [RHEA:14109]

Not placed at a step:
Other members. Genes: pycr1a (A0ACM8Q3D3), aldh18a1 (A0ACM8QCI2)

Pathway: L-proline biosynthesis (amino-acid biosynthesis) in Danio rerio.
